Organism: Allokutzneria albata. Proteins placed by automatic annotation (unreviewed entries).

Sub-pathway: L-leucine from 3-methyl-2-oxobutanoate
Step 1 of 4: 2-isopropylmalate synthase (EC 2.3.3.13). Genes: leuA (SAMN04489726_6052, A0A1H0AG60)
  3-methyl-2-oxobutanoate + acetyl-CoA + H2O = (2S)-2-isopropylmalate + CoA + H(+) [RHEA:21524]
Step 2 of 4: 3-isopropylmalate dehydratase (EC 4.2.1.33). Genes: leuC (SAMN04489726_4215, A0A1G9XHP2), leuD (SAMN04489726_4214, A0A1G9XI87)
  (2R,3S)-3-isopropylmalate = (2S)-2-isopropylmalate [RHEA:32287]
Step 3 of 4: 3-isopropylmalate dehydrogenase (EC 1.1.1.85). Genes: leuB (SAMN04489726_4230, A0A1G9XJ30)
  (2R,3S)-3-isopropylmalate + NAD(+) = 4-methyl-2-oxopentanoate + CO2 + NADH [RHEA:32271]
Step 4 of 4: branched-chain-amino-acid transaminase (EC 2.6.1.42). Genes: SAMN04489726_7328 (A0A1H0CNS1)
  L-leucine + 2-oxoglutarate = 4-methyl-2-oxopentanoate + L-glutamate [RHEA:18321]
  L-isoleucine + 2-oxoglutarate = (S)-3-methyl-2-oxopentanoate + L-glutamate [RHEA:24801]
  L-valine + 2-oxoglutarate = 3-methyl-2-oxobutanoate + L-glutamate [RHEA:24813]

Pathway: L-leucine biosynthesis (amino-acid biosynthesis) in Allokutzneria albata.
